Glycerol degradation via glycerol kinase pathway in Xanthomonas cerealis pv. cerealis

Class: Polyol metabolism. Proteins placed by automatic annotation (unreviewed entries).

Sub-pathway: sn-glycerol 3-phosphate from glycerol
Step 1 of 1: glycerol kinase (EC 2.7.1.30). Genes: glpK (E4A48_15875, A0A514EG01)
  glycerol + ATP = sn-glycerol 3-phosphate + ADP + H(+) [RHEA:21644]
